A KEGG organism pathway
Organism: Candidatus Pantoea carbekii US (Prokaryotes > Bacteria > Enterobacteria > Pantoea)
The steps and any description are KEGG's general ones. This genome's genes are matched to them by orthology.

## Genes
- BMSBPS_0529: DNA-directed RNA polymerase beta chain RpoB [K03043; EC 2.7.7.6]
- BMSBPS_0530: DNA-directed RNA polymerase subunit beta [K03046; EC 2.7.7.6]
- BMSBPS_0722: DNA-directed RNA polymerase alpha chain RpoA [K03040; EC 2.7.7.6]
- BMSBPS_0544: DNA-directed RNA polymerase subunit omega [K03060; EC 2.7.7.6]

This pathway is RNA polymerase - Candidatus Pantoea carbekii US.
KEGG pathway pck03020
Class: Genetic Information Processing > Transcription
